Organism: Theileria annulata. Proteins placed by automatic annotation (unreviewed entries).

Sub-pathway: L-tryptophan from chorismate
Step 4 of 5: indole-3-glycerol-phosphate synthase (EC 4.1.1.48). Genes: TA12230 (Q4UDX1)
  1-(2-carboxyphenylamino)-1-deoxy-D-ribulose 5-phosphate + H(+) = (1S,2R)-1-C-(indol-3-yl)glycerol 3-phosphate + CO2 + H2O [RHEA:23476]

Pathway: L-tryptophan biosynthesis (amino-acid biosynthesis) in Theileria annulata.
